A KEGG organism pathway
Organism: Thermus brockianus (Prokaryotes > Bacteria > Deinococcota > Thermus)
Projected from a reference pathway through KEGG orthologs, so not all of it need apply to this organism.

[Interactions and regulation (reference wiring, genes placed by orthology)]
A0O31_01560 [luxS] is linked to R-THMF (relation type not given).

[Genes]
A0O31_01560: S-ribosylhomocysteinase [K07173; EC 4.4.1.21]
A0O31_01434: anthranilate synthase component II [K01658; EC 4.1.3.27]
A0O31_00646: ABC transporter ATP-binding protein [K02052]
A0O31_00066: Receptor family ligand binding region [K01999]
A0O31_00083: branched-chain amino acid ABC transporter substrate-binding protein [K01999]
A0O31_00116: branched-chain amino acid ABC transporter substrate-binding protein [K01999]
A0O31_00699: branched-chain amino acid ABC transporter substrate-binding protein [K01999]
A0O31_00211: branched-chain amino acid ABC transporter substrate-binding protein [K01999]
A0O31_01783: branched-chain amino acid ABC transporter substrate-binding protein [K01999]
A0O31_02490: branched-chain amino acid ABC transporter substrate-binding protein [K01999]
A0O31_02489: branched-chain amino acid ABC transporter permease [K01997]
A0O31_00065: branched-chain amino acid ABC transporter permease [K01997]
A0O31_00084: branched-chain amino acid ABC transporter permease [K01997]
livH (A0O31_00115): High-affinity branched-chain amino acid transport system permease protein LivH [K01997]
A0O31_00700: branched-chain amino acid ABC transporter permease [K01997]
A0O31_00212: branched-chain amino acid ABC transporter permease [K01997]
A0O31_01781: branched-chain amino acid ABC transporter permease [K01997]
A0O31_00085: branched-chain amino acid ABC transporter ATP-binding protein [K01995]
A0O31_00114: branched-chain amino acid ABC transporter ATP-binding protein [K01995]
A0O31_01782: branched-chain amino acid ABC transporter permease [K01998]
A0O31_00064: branched-chain amino acid ABC transporter permease [K01998]
A0O31_00217: branched-chain amino acid ABC transporter permease [K01998]
A0O31_02488: branched-chain amino acid ABC transporter permease [K01998]
A0O31_00701: branched-chain amino acid ABC transporter permease [K01998]
A0O31_00702: branched-chain amino acid ABC transporter ATP-binding protein [K01995]
A0O31_00214: branched-chain amino acid ABC transporter ATP-binding protein [K01995]
A0O31_01779: branched-chain amino acid transporter ATP-binding protein [K01995]
A0O31_02487: branched-chain amino acid ABC transporter ATP-binding protein [K01995]
A0O31_01784: branched-chain amino acid ABC transporter ATP-binding protein [K01996]
A0O31_00086: branched-chain amino acid ABC transporter ATP-binding protein [K01996]
A0O31_00113: branched-chain amino acid ABC transporter ATP-binding protein [K01996]
A0O31_00213: branched-chain amino acid ABC transport ATP-binding protein [K01996]
A0O31_02486: branched-chain amino acid ABC transporter ATP-binding protein [K01996]
A0O31_00703: branched-chain amino acid ABC transporter ATP-binding protein [K01996]
A0O31_02312: Zn-dependent hydrolase [K13075; EC 3.1.1.81]
A0O31_00063: long-chain fatty acid--CoA ligase [K01897; EC 6.2.1.3]
A0O31_00216: long-chain fatty acid--CoA ligase [K01897; EC 6.2.1.3]
A0O31_02249: long-chain fatty acid--CoA ligase [K01897; EC 6.2.1.3]
A0O31_01780: long-chain fatty acid--CoA ligase [K01897; EC 6.2.1.3]
A0O31_01789: long-chain fatty acid--CoA ligase [K01897; EC 6.2.1.3]
A0O31_01503: transcriptional regulatory protein [K10914]
A0O31_01915: Crp family transcriptional regulator [K10914]
A0O31_01529: Crp/Fnr family transcriptional regulator [K10914]
A0O31_00255: bifunctional diaminohydroxyphosphoriboxylaminopyrimidine deaminase/5-amino-6-(5-phosphoribosylamino)uracil reductase RibD [K11752; EC 3.5.4.26, 1.1.1.193]
A0O31_00704: peptide ABC transporter substrate-binding protein [K02035]
A0O31_01876: peptide ABC transporter substrate-binding protein [K02035]
A0O31_02333: peptide ABC transporter substrate-binding protein [K02035]
A0O31_00904: peptide ABC transporter substrate-binding protein [K02035]
A0O31_00903: peptide ABC transporter permease [K02033]
A0O31_00705: peptide ABC transporter permease [K02033]
A0O31_01877: peptide ABC transporter permease [K02033]
A0O31_02332: peptide ABC transporter permease [K02033]
A0O31_00706: ABC transporter permease [K02034]
A0O31_01878: peptide ABC transporter permease [K02034]
A0O31_02331: ABC transporter permease [K02034]
A0O31_00902: peptide ABC transporter permease [K02034]
A0O31_01879: peptide ABC transporter ATP-binding protein [K02031]
A0O31_01880: peptide ABC transporter ATP-binding protein [K02032]
yidC (A0O31_01775): Membrane protein insertase YidC [K03217]
A0O31_00331: serine protease [K14645; EC 3.4.21.-]
A0O31_00263: bifunctional preprotein translocase subunit SecD/SecF [K12257]
secE (A0O31_01371): preprotein translocase subunit SecE [K03073]
secG (A0O31_01307): preprotein translocase subunit SecG [K03075]
secY (A0O31_01476): preprotein translocase subunit SecY [K03076]
A0O31_01954: preprotein translocase subunit SecA [K03070; EC 7.4.2.8]
A0O31_01767: signal recognition particle-docking protein FtsY [K03110]
A0O31_00273: signal recognition particle protein [K03106; EC 3.6.5.4]

The pathway described above: Quorum sensing - Thermus brockianus
KEGG pathway tbc02024
Class: Cellular Processes > Cellular community - prokaryotes
